Pathway: Ascorbate and aldarate metabolism - Anopheles nili
KEGG pathway anil00053
Organism: Anopheles nili (Eukaryotes > Animals > Insects > Diptera)
Projected from a reference pathway through KEGG orthologs, so not all of it need apply to this organism.
Only part of this genome's gene assignments is listed here.
Class: Metabolism > Carbohydrate metabolism

[Reactions]
UDP-glucose => UDP-glucuronate. UDP-glucose + H2O + 2 NAD+ <=> UDP-glucuronate + 2 NADH + 2 H+ (R00286, EC 1.1.1.22). Catalysed by UDPglucose 6-dehydrogenase: sgl (128725709).
L-Gulonate <=> L-Gulono-1,4-lactone. L-Gulono-1,4-lactone + H2O <=> L-Gulonate (R02933, EC 3.1.1.17). Catalysed by gluconolactonase: 128721177.
myo-Inositol => D-Glucuronate. myo-Inositol + Oxygen <=> D-Glucuronate + H2O (R01184, EC 1.13.99.1). Catalysed by inositol oxygenase: 128721140.
D-Glucuronolactone <=> D-Glucarate. D-Glucuronolactone + NAD+ + 2 H2O <=> D-Glucarate + NADH + H+ (R02957, EC 1.2.1.3). Catalysed by aldehyde dehydrogenase (NAD+): Aldh (128720977); aldehyde dehydrogenase family 7 member A1: Aldh7A1 (128729241).
2,5-Dioxopentanoate <=> 2-Oxoglutarate. 2,5-Dioxopentanoate + NADP+ + H2O <=> 2-Oxoglutarate + NADPH + H+ (R00264, EC 1.2.1.3). Catalysed by aldehyde dehydrogenase (NAD+): Aldh.
